A KEGG organism pathway
Organism: Shewanella aegiceratis (Prokaryotes > Bacteria > other Gammaproteobacteria > Shewanella)
Projected from a reference pathway through KEGG orthologs, so not all of it need apply to this organism.

[Reaction sequence 1]
(1) D-Glucose 1-phosphate => dTDP-glucose. dTTP + D-Glucose 1-phosphate <=> Diphosphate + dTDP-glucose (R02328, EC 2.7.7.24). Catalysed by glucose-1-phosphate thymidylyltransferase: rfbA (K0H80_06985).
(2) dTDP-glucose => dTDP-4-oxo-6-deoxy-D-glucose. dTDP-glucose <=> dTDP-4-oxo-6-deoxy-D-glucose + H2O (R06513, EC 4.2.1.46). Catalysed by dTDP-glucose 4,6-dehydratase: rfbB (K0H80_06980), rfbB (K0H80_18955).
(3) dTDP-4-oxo-6-deoxy-D-glucose <=> dTDP-4-dehydro-beta-L-rhamnose (R06514, EC 5.1.3.13). Catalysed by dTDP-4-dehydrorhamnose 3,5-epimerase: rfbC (K0H80_18950).
(4) dTDP-4-dehydro-beta-L-rhamnose => dTDP-L-rhamnose. dTDP-L-rhamnose + NADP+ <=> dTDP-4-dehydro-beta-L-rhamnose + NADPH + H+ (R02777, EC 1.1.1.133). Catalysed by dTDP-4-dehydrorhamnose reductase: rfbD (K0H80_18960).

[Other genes on the map]
  K0H80_17055: SDR family oxidoreductase [K00789; EC 2.5.1.6]

This pathway is Polyketide sugar unit biosynthesis - Shewanella aegiceratis.
KEGG pathway saeg00523
Class: Metabolism > Metabolism of terpenoids and polyketides

[Modules complete in this genome]
  dTDP-L-Rha biosynthesis, Glc-1P => dTDP-L-Rha (M00793)
